Valine, leucine, and isoleucine metabolism in Paenibacillus popilliae ATCC 14706
Subsystem of EMBL GEMs Paenibacillus popilliae ATCC 14706, a genome-scale metabolic model of Paenibacillus popilliae ATCC 14706. It holds 3 reactions and 1 gene.
The model file names no subsystems; reactions are grouped by the subsystem or pathway that their identifiers have in BiGG, VMH, KEGG or MetaCyc, so a group may be only a fragment of its pathway.

1. Isoleucine transaminase (ILETA), EC 2.6.1.42
   2-Oxoglutarate + L-Isoleucine ⇌ (S)-3-Methyl-2-oxopentanoate + L-Glutamate  (cytosol)
   Genes: WP_093470967.1

2. Leucine transaminase (LEUTA), EC 2.6.1.67
   2-Oxoglutarate + L-Leucine ⇌ 4-Methyl-2-oxopentanoate + L-Glutamate  (cytosol)
   Genes: WP_093470967.1

3. Valine transaminase (VALTA), EC 2.6.1.6
   2-Oxoglutarate + L-Valine ⇌ 3-Methyl-2-oxobutanoate + L-Glutamate  (cytosol)
   Genes: WP_093470967.1